EFNB2: predicted functional interactions
Reactome functional interaction network. Organism: Homo sapiens.

- EFNB2 has a predicted functional interaction (classifier score) with GJA1 (0.92), PARD3 (0.91), RELN (0.91).